Oxalate degradation in Orbus hercynius

Class: Metabolic intermediate degradation. Proteins placed by automatic annotation (unreviewed entries).

Sub-pathway: CO(2) and formate from oxalate
Step 1 of 2: formyl-CoA transferase (EC 2.8.3.16). Genes: frc (DES39_0479, A0A495RIT8)
  formyl-CoA + oxalate = oxalyl-CoA + formate [RHEA:16545]
